Organism: Miscanthus sinensis
Source: MapMan bin assignment (PLAZA 5.0)

Genes assigned to this bin (2):
- Misin03G290200
- Misin04G315600

MapMan bin: RNA processing > organelle machinery > pre-mRNA splicing > plastidial RNA splicing > group-II intron splicing > splicing factor (THA8)
Identifier: 16.11.4.1.1.7
Parent bin: RNA processing > organelle machinery > pre-mRNA splicing > plastidial RNA splicing > group-II intron splicing
